glycine biosynthesis III

Organism: Drosophila melanogaster
Source: FlyCyc (gene list; steps from MetaCyc) (computationally predicted pathway/genome database)

Identifier: GLYSYN-ALA-PWY
Pathway class: Glycine Biosynthesis
Expected taxonomic range: Bacteria; Archaea; Eukaryota
References: PMID 9398220, 14745783

Summary (from the reference record of this pathway):
General Background

Saccharomyces cerevisiae can biosynthesize glycine via three different pathways.

When the cells are grown with glucose as the carbon source, two alternative pathways operate. In one pathway L-threonine aldolase, encoded by GLY1, produces glycine from L-threonine (which is produced from the glycolytic intermediate oxaloacetate) (see glycine biosynthesis IV). In the other pathway glycine is formed from L-serine (a product of 3-phospho-D-glycerate, another glycolytic intermediate) via two serine hydroxymethyltransferases - a cytosolic enzyme (SHMT2) and a mitochondrial enzyme (SHMT1) (see glycine biosynthesis I). The two isoforms are reported to work in opposite directions, depending on the culture conditions [PMID 9398220].

When the cells are grown with a non-fermentable carbon source, such as ethanol and acetate, glycine is produced from glyoxylate, a product of the glyoxylate cycle, by the enzyme alanine--glyoxylate aminotransferase 1 (see glycine biosynthesis III).

About This Pathway

alanine--glyoxylate aminotransferase 1 is one of three different enzymes used for glycine synthesis in Saccharomyces cerevisiae. This enzyme is active only during growth on non-fermentable carbon sources, and enables Saccharomyces cerevisiae to grow on ethanol as sole carbon source, by alleviating the need for glycolytic intermediates as the precursors for glycine [PMID 14745783].

Alanine--glyoxylate transaminase is widely distributed, and has been documented in archaea, bacteria and eukaryota.

Reactions in order:
1. glyoxylate + L-alanine <=> glycine + pyruvate (EC 2.6.1.44; ALANINE--GLYOXYLATE-AMINOTRANSFERASE-RXN)
